A KEGG organism pathway
Organism: Hymenobacter monticola (Prokaryotes > Bacteria > Bacteroidota > Hymenobacter)
Genes are placed on KEGG's reference pathway by orthology. The organism may not use every step.

## Reactions
- UDP-glucose => UDP-glucuronate. UDP-glucose + H2O + 2 NAD+ <=> UDP-glucuronate + 2 NADH + 2 H+ (R00286, EC 1.1.1.22). Catalysed by UDPglucose 6-dehydrogenase: MTP16_11890.
- L-Gulonate <=> L-Gulono-1,4-lactone. L-Gulono-1,4-lactone + H2O <=> L-Gulonate (R02933, EC 3.1.1.17). Catalysed by gluconolactonase: MTP16_07770.
- L-Ribulose 5-phosphate <=> D-Xylulose 5-phosphate (R05850, EC 5.1.3.4). Catalysed by L-ribulose-5-phosphate 4-epimerase: MTP16_05045.
- D-Glucuronolactone <=> D-Glucarate. D-Glucuronolactone + NAD+ + 2 H2O <=> D-Glucarate + NADH + H+ (R02957, EC 1.2.1.3). Catalysed by aldehyde dehydrogenase (NAD+): MTP16_01490.
- 2,5-Dioxopentanoate <=> 2-Oxoglutarate. 2,5-Dioxopentanoate + NADP+ + H2O <=> 2-Oxoglutarate + NADPH + H+ (R00264, EC 1.2.1.3). Catalysed by aldehyde dehydrogenase (NAD+): MTP16_01490.
- L-Arabinonate <=> 2-Dehydro-3-deoxy-L-arabinonate. L-Arabinonate <=> 2-Dehydro-3-deoxy-L-arabinonate + H2O (R02522, EC 4.2.1.25). Catalysed by L-arabonate dehydrase: MTP16_23805.

Name of this pathway: Ascorbate and aldarate metabolism - Hymenobacter monticola
KEGG pathway hmt00053
Class: Metabolism > Carbohydrate metabolism
